CD33: predicted functional interactions
Reactome functional interaction network. Organism: Homo sapiens.

CD33 has a predicted functional interaction (classifier score) with ARHGAP30 (0.89), ARHGAP9 (0.89), C1QA (0.94), C3AR1 (0.92), CCR1 (0.90), CCR5 (0.90), CD300A (0.93), CD300C (0.88), CD4 (0.92), CD48 (0.89), CD53 (0.90), CD79B (0.89), CD84 (0.89), CLEC4A (0.90), CSF1R (0.89), FCER1G (0.92), FCGR1A (0.95), FCGR1BP (0.91), FCGR3A (0.93), FERMT3 (0.94), FPR3 (0.91), GPR65 (0.90), HAVCR2 (0.91), ITGAL (0.90), ITGB2 (0.90), LILRB1 (0.92), LILRB2 (0.91), LILRB4 (0.91), P2RY13 (0.91), PILRA (0.93), PTPN6 (0.90), PTPRC (0.89), SELPLG (0.93), SIGLEC7 (0.92), SIGLEC9 (0.93), TLR5 (0.91), TLR7 (0.88), TLR8 (0.94), TNFSF13B (0.89), TYROBP (0.92).